MapMan bin: Cell wall organisation > cutin and suberin > cuticular lipid formation > alkane-forming pathway > CER1-CER3 alkane-forming complex > electron supply module
Species: Solanum tuberosum
Database: MapMan bin assignment (PLAZA 5.0)
Identifier: 21.9.1.7.1.3
Parent bin: Cell wall organisation > cutin and suberin > cuticular lipid formation > alkane-forming pathway > CER1-CER3 alkane-forming complex
Child terms with annotated genes: Cell wall organisation > cutin and suberin > cuticular lipid formation > alkane-forming pathway > CER1-CER3 alkane-forming complex > electron supply module > NADH:cytochrome-b5 reductase (CBR) (1); Cell wall organisation > cutin and suberin > cuticular lipid formation > alkane-forming pathway > CER1-CER3 alkane-forming complex > electron supply module > electron shuttle hemoprotein (Cyt-b5) (9)

Cell wall organisation > cutin and suberin > cuticular lipid formation > alkane-forming pathway > CER1-CER3 alkane-forming complex > electron supply module > NADH:cytochrome-b5 reductase (CBR) (1):
LOC102598093

Cell wall organisation > cutin and suberin > cuticular lipid formation > alkane-forming pathway > CER1-CER3 alkane-forming complex > electron supply module > electron shuttle hemoprotein (Cyt-b5) (9):
LOC102581306, LOC102586188, LOC102587925, LOC102589339, LOC102594935, LOC102598635, LOC102605483, LOC107061245, PGSC0003DMG400001228
